AGORA2 Succinatimonas hippei YIT 12066: genome-scale metabolic model of Succinatimonas hippei YIT 12066 (version 2.01)
AGORA2 reconstructs the metabolism of human-associated microbes: drafts from KBase/ModelSEED refined with the DEMETER pipeline (Heinken et al. 2023, PMID 36658342).

The model has 1166 reactions, 1092 metabolites and 617 genes. Metabolites by compartment: cytosol 874, extracellular space 109, periplasm 109.

Subsystems (reactions, genes):
- Transport, periplasmatic: 226, 0
- Glycerophospholipid metabolism: 168, 17
- Exchange/demand reaction: 123, 106
- Fatty acid synthesis: 90, 10
- Nucleotide interconversion: 48, 26
- Lipopolysaccharide biosynthesis: 30, 19
- Glycolysis/gluconeogenesis: 24, 27
- Folate metabolism: 21, 17
- Cell wall biosynthesis: 21, 18
- Valine, leucine, and isoleucine metabolism: 20, 18
- Peptide metabolism: 18, 4
- Biotin metabolism: 17, 8
- Pentose phosphate pathway: 17, 21
- Citric acid cycle: 15, 16
- Pentose and glucuronate interconversions: 14, 15
- Pyruvate metabolism: 14, 23
- Glycine, serine, alanine, and threonine metabolism: 14, 23
- Methionine and cysteine metabolism: 13, 12
- Vitamin B2 metabolism: 13, 10
- Terpenoid backbone biosynthesis: 13, 8
- Purine synthesis: 12, 10
- Thiamine metabolism: 12, 13
- Phenylalanine metabolism: 12, 16
- Arginine and proline metabolism: 11, 14
- Histidine metabolism: 11, 9
- Lysine metabolism: 10, 15
- Vitamin B6 metabolism: 10, 17
- Pyrimidine synthesis: 10, 16
- Ubiquinone and other terpenoid-quinone biosynthesis: 10, 9
- NAD metabolism: 10, 10
- CoA synthesis: 9, 6
- Tryptophan metabolism: 9, 12
- Pyrimidine catabolism: 9, 4
- Glyoxylate and dicarboxylate metabolism: 8, 4
- Alanine and aspartate metabolism: 7, 12
- Starch and sucrose metabolism: 7, 5
- Aminosugar metabolism: 6, 7
- Drug metabolism: 6, 3
- Reactions with no subsystem: 6, 0
- Galactose metabolism: 6, 6
- Glutamate metabolism: 6, 8
- Tyrosine metabolism: 5, 9
- Purine catabolism: 5, 7
- Inositol phosphate metabolism: 5, 2
- Glutathione metabolism: 4, 6
- Urea cycle: 4, 3
- Fructose and mannose metabolism: 4, 4
- Fatty acid oxidation: 3, 4
- Nucleotide salvage pathway: 3, 2
- Tetrahydrobiopterin metabolism: 3, 2
- Propanoate metabolism: 3, 3
- Unassigned: 3, 3
- Cholesterol metabolism: 2, 2
- Nucleotide sugar metabolism: 2, 3
- ROS detoxification: 2, 3
- Aminobenzoate degradation: 1, 1
- Phosphonate and phosphinate metabolism: 1, 1
- Benzoate degradation: 1, 1
- Vitamin B12 metabolism: 1, 1
- Heme synthesis: 1, 1
- tRNA Charging: 1, 1
- Miscellaneous: 1, 0
- Biosynthesis of siderophore group nonribosomal peptides: 1, 1
- Aminophosphonate metabolism: 1, 1
- Oxidative phosphorylation: 1, 1
- Others: 1, 1
- Sulfur metabolism: 1, 1

Biomass reaction biomass529: 0.0078094 acyl carrier protein + 0.092476 Peptidoglycan polymer (n subunits) + 0.50006 L-alanine + 0.0078094 S-Adenosyl-L-methionine + 0.28827 L-arginine + 0.23468 L-asparagine + 0.23468 L-aspartate + 40.1701 ATP + 0.0078094 calcium(2+) + 0.0078094 Chloride + 0.0078094 Coenzyme A + 0.0078094 Co2+ + 0.025039 core oligosaccharide lipid A + 0.12988 CTP + 0.0078094 Cu2+ + 0.08898 L-cysteine + 0.91794 dCTP + 0.91794 dGTP + DNA replication + 0.02504 dTDP-L-rhamnose + 0.0078094 Flavin adenine dinucleotide oxidized + 0.0078094 Fe2+ + 0.0078094 Fe3+ + 0.25601 L-glutamine + 0.25601 L-glutamate + 0.5958 Glycine + 0.2091 GTP + 34.7965 Water + 0.092623 L-histidine + 0.28255 L-isoleucine + 0.0078094 potassium + 0.02504 KDO(2)-lipid IV(A) with laurate + 0.43866 L-leucine + 0.33355 L-lysine + 0.14934 L-methionine + 0.0078094 magnesium + 0.0078094 Mn2+ + 0.0078094 Nicotinamide adenine dinucleotide + 0.0078094 Nicotinamide adenine dinucleotide phosphate + 0.18056 L-phenylalanine + 0.21543 L-proline + Protein biosynthesis + 0.0078094 Pyridoxal 5-phosphate + 0.0078094 Riboflavin + RNA transcription + 0.2097 L-serine + 0.0078094 sulfate + 0.24665 L-threonine + 0.055157 L-tryptophan + 0.13425 L-tyrosine + 0.092476 Undecaprenyl diphosphate + 0.14027 UTP + 0.4116 L-valine + 0.0078094 Zinc => 0.092476 Peptidoglycan polymer (n-1 subunits) + 40 ADP + 0.0078094 apoprotein + Produced biomass + 0.89513 dATP + 0.89513 dTTP + 40 proton + 39.9922 hydrogenphosphate + 0.60377 Diphosphate